L-valine degradation in Paraburkholderia diazotrophica

Class: Amino-acid degradation. Proteins placed by automatic annotation (unreviewed entries).

Member: 3-hydroxyisobutyrate dehydrogenase (EC 1.1.1.31). Genes: SAMN05192539_100696 (A0A1H6VQR6)
  3-hydroxy-2-methylpropanoate + NAD(+) = 2-methyl-3-oxopropanoate + NADH + H(+) [RHEA:17681]
